Organism: Halomonas binhaiensis. Proteins placed by automatic annotation (unreviewed entries).

Sub-pathway: acetyl-CoA from acetate
Step 1 of 2: acetate kinase (EC 2.7.2.1). Genes: ackA (E4T21_13555, A0A5C1NGS2)
  acetate + ATP = acetyl phosphate + ADP [RHEA:11352]

Not placed at a step:
Other members. Genes: pta (E4T21_13560, A0A856QR88)

Pathway: acetyl-CoA biosynthesis (metabolic intermediate biosynthesis) in Halomonas binhaiensis.
